S-adenosylmethioninamine biosynthesis in Terrapene triunguis

Class: Amine and polyamine biosynthesis. Proteins placed by automatic annotation (unreviewed entries).

Sub-pathway: S-adenosylmethioninamine from S-adenosyl-L-methionine
Step 1 of 1: adenosylmethionine decarboxylase (EC 4.1.1.50). Genes: AMD1 (A0A674HSX9)
  S-adenosyl-L-methionine + H(+) = S-adenosyl 3-(methylsulfanyl)propylamine + CO2 [RHEA:15981]
